2-oxoglutarate decarboxylation to succinyl-CoA

Organism: Calotropis gigantea
Source: CgiganteaCyc enzyme list, placed on PMN pathways by enzyme name (computationally predicted pathway/genome database)

Identifier: PWY-5084
Synonyms: 2-oxoglutarate dehydrogenase complex; 2-ketoglutarate dehydrogenase complex; 2-oxoglutarate dehydrogenase system; 2-ketoglutarate dehydrogenase system; α-ketoglutarate dehydrogenase system
Pathway class: Respiration
Evidence in the reference record: experimental

Summary (from the reference record of this pathway):
General Information: 2-oxo acid dehydrogenase complexes convert 2-oxo acids to the corresponding acyl-CoA derivatives and produce NADH and CO2 in an irreversible reaction. Five members of this family are known at present, including the pyruvate decarboxylase complex (PDHC, see pyruvate decarboxylation to acetyl CoA), the α-ketoglutarate dehydrogenase complex (OGDHC; this pathway) and the glycine decarboxylase complex (GDHC; see photorespiration). They all function at strategic points in (usually aerobic) catabolic pathways and are subject to stringent control [PMID 9655933]. With the exception of GDHC, the 2-oxo acid dehydrogenase complexes share a common structure. They consist of three main components, namely a 2-oxo acid dehydrogenase (E1), a dihydrolipoamide acyltransferase (E2), and dihydrolipoamide dehydrogenase (E3). In mitochondria, the E1 component is a heterodimer composed of two subunits. E1, which contains a thiamin diphosphate cofactor, catalyzes the binding of the 2-oxo acid to the lipoyl group of E2, which then transfers an acyl group (the nature of the acyl group depends on the particular enzyme) to coenzyme A, forming an acyl-CoA, while reducing the lipoyl group to dihydrolipoyl. E3 then transfers the protons to NAD+, forming NADH and restoring the dihydrolipoyllysine group back to lipoyllysine. The pathway illustrated here presents the reactions catalyzed by the α-ketoglutarate dehydrogenase complex, a key enzyme of the TCA cycle II (plants and fungi). These reactions are summarized by the general reaction 2-oxoglutarate + coenzyme A + NAD+ → succinyl-CoA + CO2 + NADH.

Reactions in order:
1. 2-oxoglutarate + a [2-oxoglutarate dehydrogenase E2 protein] N6-lipoyl-L-lysine + H+ => a [2-oxoglutarate dehydrogenase E2 protein] N6-S-succinyldihydrolipoyl-L-lysine + CO2 (EC 1.2.4.2; 2OXOGLUTDECARB-RXN)
   enzyme: 2-oxoglutarate decarboxylase, encoded by CAL_G012690, CAL_G012604
   follows step 3
2. coenzyme A + a [2-oxoglutarate dehydrogenase E2 protein] N6-S-succinyldihydrolipoyl-L-lysine => succinyl-CoA + a [2-oxoglutarate dehydrogenase E2 protein] N6-dihydrolipoyl-L-lysine (EC 2.3.1.61; RXN0-1147)
   enzyme: dihydrolipoyltranssuccinylase, encoded by CAL_G001924
3. a [2-oxoglutarate dehydrogenase E2 protein] N6-dihydrolipoyl-L-lysine + NAD+ => a [2-oxoglutarate dehydrogenase E2 protein] N6-lipoyl-L-lysine + NADH + H+ (EC 1.8.1.4; RXN-7716)
   no enzyme is linked to this step in the database

Genes (3): CAL_G012690, CAL_G012604, CAL_G001924
